Urea cycle in Halococcus saccharolyticus DSM 5350

Class: Nitrogen metabolism. Proteins placed by automatic annotation (unreviewed entries).

Sub-pathway: L-ornithine and urea from L-arginine
Step 1 of 1: arginase (EC 3.5.3.1). Genes: C449_03871 (M0MPW2)
  L-arginine + H2O = urea + L-ornithine [RHEA:20569]
